Protein biosynthesis > organelle machinery > mitochondrial ribosome > large ribosomal subunit proteome > component mtRPL7/L12
Punica granatum, MapMan bin assignment (PLAZA 5.0)

Identifier: 17.7.1.1.8
Parent bin: Protein biosynthesis > organelle machinery > mitochondrial ribosome > large ribosomal subunit proteome

Genes assigned to this bin (5):
PGR119G1972 PGR042G0243 PGR102G1158 PGR102G0269 PGR119G0889
